Pathway: Sulfur metabolism - Aliivibrio salmonicida
KEGG pathway vsa00920
Organism: Aliivibrio salmonicida (Prokaryotes > Bacteria > other Gammaproteobacteria > Aliivibrio)
Genes are placed on KEGG's reference pathway by orthology. The organism may not use every step.
Class: Metabolism > Energy metabolism

Sulfur is an essential element for life and the metabolism of organic sulfur compounds plays an important role in the global sulfur cycle. Sulfur occurs in various oxidation states ranging from +6 in sulfate to -2 in sulfide (H2S). Sulfate reduction can occur in both an energy consuming assimilatory pathway and an energy producing dissimilatory pathway. The assimilatory pathway, which is found in a wide range of organisms, produces reduced sulfur compounds for the biosynthesis of S-containing amino acids and does not lead to direct excretion of sulfide. In the dissimilatory pathway, which is restricted to obligatory anaerobic bacterial and archaeal lineages, sulfate (or sulfur) is the terminal electron acceptor of the respiratory chain producing large quantities of inorganic sulfide. Both pathways start from the activation of sulfate by reaction with ATP to form adenylyl sulfate (APS). In the assimilatory pathway APS is converted to 3'-phosphoadenylyl sulfate (PAPS) and then reduced to sulfite, and sulfite is further reduced to sulfide by the assimilatory sulfite reductase. In the dissimilatory pathway APS is directly reduced to sulfite, and sulfite is further reduced to sulfide by the dissimilatory sulfite reductase. The capacity for oxidation of sulfur is quite widespread among bacteria and archaea, comprising phototrophs and chemolithoautotrophs. The SOX (sulfur-oxidation) system is a well-known sulfur oxidation pathway and is found in both photosynthetic and non-photosynthetic sulfur-oxidizing bacteria. Green sulfur bacteria and purple sulfur bacteria carry out anoxygenic photosynthesis with reduced sulfur compounds such as sulfide and elemental sulfur, as well as thiosulfate (in some species with the SOX system), as the electron donor for photoautotrophic growth. In some chemolithoautotrophic sulfur oxidizers (such as Thiobacillus denitrificans), it has been suggested that dissimilatory sulfur reduction enzymes operate in the reverse direction, forming a sulfur oxidation pathway from sulfite to APS and then to sulfate.

## Assimilatory sulfate reduction, sulfate => H2S (module M00176, complete in this genome)
(1) Sulfate <=> Adenylyl sulfate. ATP + Sulfate <=> Diphosphate + Adenylyl sulfate (R00529, EC 2.7.7.4). Catalysed by sulfate adenylyltransferase subunit 1: cysN (VSAL_I0421); sulfate adenylyltransferase subunit 2: cysD (VSAL_I0420).
(2) Adenylyl sulfate => 3'-Phosphoadenylyl sulfate. ATP + Adenylyl sulfate <=> ADP + 3'-Phosphoadenylyl sulfate (R00509, EC 2.7.1.25). Catalysed by adenylylsulfate kinase: cysC (VSAL_I0423).
(3) 3'-Phosphoadenylyl sulfate => Sulfite. Thioredoxin + 3'-Phosphoadenylyl sulfate <=> Thioredoxin disulfide + Sulfite + Adenosine 3',5'-bisphosphate (R02021, EC 1.8.4.8). Catalysed by phosphoadenosine phosphosulfate reductase: cysH (VSAL_I0404).
(4) Sulfite <=> Hydrogen sulfide. Hydrogen sulfide + 3 NADP+ + 3 H2O <=> Sulfite + 3 NADPH + 3 H+ (R00858, EC 1.8.1.2). Catalysed by sulfite reductase (NADPH) flavoprotein alpha-component: cysJ (VSAL_I0402); sulfite reductase (NADPH) hemoprotein beta-component: cysI (VSAL_I0403).

## Cysteine biosynthesis, serine => cysteine (module M00021, complete in this genome)
(1) L-Serine => O-Acetyl-L-serine. L-Serine + Acetyl-CoA <=> O-Acetyl-L-serine + CoA (R00586, EC 2.3.1.30). Catalysed by serine O-acetyltransferase: cysE (VSAL_I2800).
(2) O-Acetyl-L-serine + Hydrogen sulfide => L-Cysteine. O-Acetyl-L-serine + Hydrogen sulfide <=> L-Cysteine + Acetate (R00897, EC 2.5.1.47). Catalysed by cysteine synthase: VSAL_I1966, cysK (VSAL_I2356).

## Further reactions
  3'-Phosphoadenylyl sulfate => Adenylyl sulfate. 3'-Phosphoadenylyl sulfate + H2O <=> Adenylyl sulfate + Orthophosphate (R00508, EC 3.1.3.7). Catalysed by 3'(2'), 5'-bisphosphate nucleotidase: cysQ (VSAL_I2912).
  O-Succinyl-L-homoserine + Hydrogen sulfide => Succinate + L-Homocysteine. O-Succinyl-L-homoserine + Hydrogen sulfide <=> L-Homocysteine + Succinate (R01288, EC 2.5.1.48). Catalysed by cystathionine gamma-synthase: metB (VSAL_I2747).
  Thiosulfate => Sulfite. Thiosulfate + Cyanide ion <=> Sulfite + Thiocyanate (R01931, EC 2.8.1.1). Catalysed by thiosulfate/3-mercaptopyruvate sulfurtransferase: VSAL_I1421; thiosulfate sulfurtransferase: glpE (VSAL_I2899).
  L-Homoserine => O-Succinyl-L-homoserine. Succinyl-CoA + L-Homoserine <=> CoA + O-Succinyl-L-homoserine (R01777, EC 2.3.1.46). Catalysed by homoserine O-succinyltransferase/O-acetyltransferase: metA (VSAL_I2499).

## Modules complete in this genome
  Cysteine biosynthesis, serine => cysteine (M00021)
  Assimilatory sulfate reduction, sulfate => H2S (M00176)
